A KEGG organism pathway
Organism: Acropora muricata (staghorn coral) (Eukaryotes > Animals > other Eumetazoa > Cnidarians)
Genes are placed on KEGG's reference pathway by orthology. The organism may not use every step.
Only part of this genome's gene assignments is listed here.

Reactions:
* Urocanate => 4-Imidazolone-5-propanoate. 4-Imidazolone-5-propanoate <=> Urocanate + H2O (R02914, EC 4.2.1.49). Catalysed by urocanate hydratase: 136912945.
* Imidazole-4-acetaldehyde => Imidazole-4-acetate. Imidazole-4-acetaldehyde + NAD+ + H2O <=> Imidazole-4-acetate + NADH + H+ (R04065, EC 1.2.1.3). Catalysed by aldehyde dehydrogenase family 9 member A1: 136930866.
* Carnosine => beta-Alanyl-N(pi)-methyl-L-histidine. S-Adenosyl-L-methionine + Carnosine <=> S-Adenosyl-L-homocysteine + beta-Alanyl-N(pi)-methyl-L-histidine (R02144, EC 2.1.1.22). Catalysed by carnosine N-methyltransferase: 136915168.

This pathway is Histidine metabolism - Acropora muricata (staghorn coral).
KEGG pathway amua00340
Class: Metabolism > Amino acid metabolism
